Organism: Lactobacillus rodentium. Proteins placed by automatic annotation (unreviewed entries).

Sub-pathway: UDP-alpha-D-glucuronate from UDP-alpha-D-glucose
Step 1 of 1: UDP-glucose 6-dehydrogenase (EC 1.1.1.22). Genes: ugd (LrDSM24759_09060, A0A2Z6TG11)
  UDP-alpha-D-glucose + 2 NAD(+) + H2O = UDP-alpha-D-glucuronate + 2 NADH + 3 H(+) [RHEA:23596]

Pathway: UDP-alpha-D-glucuronate biosynthesis (nucleotide-sugar biosynthesis) in Lactobacillus rodentium.
